Organism: Cenchrus purpureus
Source: MapMan bin assignment (PLAZA 5.0)

Genes assigned to this bin (2):
- GWHGAORA020601
- GWHGAORA021774

MapMan bin: Cell wall organisation > cell wall proteins > hydroxyproline-rich glycoprotein activities > arabinogalactan-protein activities > classical arabinogalactan protein
Identifier: 21.4.1.1.1
Parent bin: Cell wall organisation > cell wall proteins > hydroxyproline-rich glycoprotein activities > arabinogalactan-protein activities
